Organism: Mus musculus (translated from human by orthology)
Evidence: text mining, prediction, high-throughput screens or automatic expansion of pathway diagrams; not curated as such by hand

Text-mined or predicted regulation:
- Transcription factors without a cited paper, each regulates transcription of [this gene product]: Cebpa, Ctcf, E2f1, Ets1, Fos, Gata3, Spi1, Stat1, Tfap2c [PAZAR, DoRothEA confidence D]; Ehf [ARACNe-GTEx, ReMap, DoRothEA confidence C]; Foxa1 [ARACNe-GTEx, PAZAR, DoRothEA confidence D]

Target: Tmc5
Identifier: Q32NZ6
Protein name: Transmembrane channel-like protein 5